Pyridoxine 5'-phosphate biosynthesis in Candidatus Acidiferrum panamense

Class: Cofactor biosynthesis. Proteins placed by automatic annotation (unreviewed entries).

Sub-pathway: pyridoxine 5'-phosphate from D-erythrose 4-phosphate
Step 3 of 5: phosphoserine transaminase (EC 2.6.1.52). Genes: serC (HRJ53_28350, A0A7V8T094)
  4-(phosphooxy)-L-threonine + 2-oxoglutarate = (R)-3-hydroxy-2-oxo-4-phosphooxybutanoate + L-glutamate [RHEA:16573]
  O-phospho-L-serine + 2-oxoglutarate = 3-phosphooxypyruvate + L-glutamate [RHEA:14329]
